A KEGG organism pathway
Organism: Umezawaea sp. Da 62-37 (Prokaryotes > Bacteria > Actinomycetota > Umezawaea)
Projected from a reference pathway through KEGG orthologs, so not all of it need apply to this organism.

[Reactions]
  Chorismate <=> Isochorismate (R01717, EC 5.4.4.2). Catalysed by isochorismate synthase: RM788_06825; menaquinone-specific isochorismate synthase: RM788_22830.
  (2S,3S)-2,3-Dihydro-2,3-dihydroxybenzoate => 2,3-Dihydroxybenzoate. (2S,3S)-2,3-Dihydro-2,3-dihydroxybenzoate + NAD+ <=> 2,3-Dihydroxybenzoate + NADH + H+ (R01505, EC 1.3.1.28). Catalysed by 2,3-dihydro-2,3-dihydroxybenzoate dehydrogenase: RM788_39570.
  2,3-Dihydroxybenzoate => Enterochelin. 6 ATP + 3 2,3-Dihydroxybenzoate + 3 L-Serine <=> Enterochelin + 6 AMP + 6 Diphosphate (R07644, EC 6.3.2.14). Catalysed by enterobactin synthetase component D / holo-[acyl-carrier protein] synthase: RM788_39190; 2,3-dihydroxybenzoate---[aryl-carrier protein] ligase: RM788_45545.

Name of this pathway: Biosynthesis of siderophore group nonribosomal peptides - Umezawaea sp. Da 62-37
KEGG pathway ume01053
Class: Metabolism > Metabolism of terpenoids and polyketides
